AGORA2 Bacillus vallismortis DV1 F 3: Vitamin B2 metabolism
Organism: Bacillus vallismortis DV1 F 3
13 reactions and 14 genes.

1. 3,4-Dihydroxy-2-butanone-4-phosphate synthase, EC 4.1.99.12
   D-ribulose 5-phosphate(2-) => 3,4-dihydroxy-2-butanone 4-phosphate + Formate + H+  (cytosol)
   Genes: 1051502.3.499_6.peg

2. riboflavin synthase, EC 2.5.1.9
   4-(1-D-Ribitylamino)-5-aminouracil + 3,4-dihydroxy-2-butanone 4-phosphate => 6,7-Dimethyl-8-(1-D-ribityl)lumazine + 2 H2O + phosphate  (cytosol)
   Genes: 1051502.3.498_8.peg

3. riboflavin synthase, EC 2.5.1.9
   2 6,7-Dimethyl-8-(1-D-ribityl)lumazine => 4-(1-D-Ribitylamino)-5-aminouracil + Riboflavin  (cytosol)
   Genes: 1051502.3.500_10.peg

4. Riboflavin Kinase, EC 2.7.1.26
   ATP + Riboflavin => ADP + FMN + H+  (cytosol)
   Genes: 1051502.3.329_17_19.peg

5. FMN Adenylyltransferase, EC 2.7.7.2
   ATP + FMN + H+ => FAD + Diphosphate  (cytosol)
   Genes: 1051502.3.329_17_19.peg

6. Ferroxidase, EC 1.16.3.1
   4 Fe2+ + 4 H+ + O2 => 4 Fe3+ + 2 H2O  (cytosol)
   Genes: g.23549.CDS.2283 or g.23549.CDS.2722

7. GTP cyclohydrolase II, EC 3.5.4.25
   GTP + 3 H2O => 2,5-Diamino-6-hydroxy-4-(5-phosphoribosylamino)-pyrimidine + Formate + 2 H+ + Diphosphate  (cytosol)
   Genes: 1051502.3.499_6.peg

8. diaminohydroxyphosphoribosylaminopyrimidine deaminase, EC 3.5.4.26
   2,5-Diamino-6-hydroxy-4-(5-phosphoribosylamino)-pyrimidine + H2O + H+ => 5-Amino-6-(5-phosphoribosylamino)uracil + Ammonium  (cytosol)
   Genes: (g.23549.CDS.815 and g.23549.CDS.815) or g.23549.CDS.3738

9. 5-amino-6-(5-phosphoribosylamino)uracil reductase, EC 1.1.1.193
   5-Amino-6-(5-phosphoribosylamino)uracil + H+ + NADPH => 5-Amino-6-(5-phosphoribitylamino)uracil + NADP+  (cytosol)
   Genes: 1051502.3.501_2_5.peg

10. GTP cyclohydrolase II (25drapp), EC 3.5.4.25
   GTP + 3 H2O => 2,5-Diamino-6-(ribosylamino)-4-(3H)-pyrimidinone 5-phosphate + Formate + 2 H+ + Diphosphate  (cytosol)
   Genes: 1051502.3.peg.499

11. diaminohydroxyphosphoribosylaminopryrimidine deaminase (25drapp), EC 3.5.4.26
   2,5-Diamino-6-(ribosylamino)-4-(3H)-pyrimidinone 5-phosphate + H2O + H+ => 5-Amino-6-(5-phosphoribosylamino)uracil + Ammonium  (cytosol)
   Genes: 1051502.3.501_2_5.peg

12. GTP diphosphokinase, EC 2.7.6.5
   ATP + GTP => AMP + Guanosine 3-diphosphate 5-triphosphate + H+  (cytosol)
   Genes: g.23549.CDS.3612 or g.23549.CDS.2764

13. 5-Nucleotidase (dTMP), EC 3.1.3.35, 3.1.3.5, 3.1.3.89
   H2O + NMN => phosphate + N-Ribosylnicotinamide  (cytosol)
   Genes: g.23549.CDS.499 or g.23549.CDS.3597

Genes: 1051502.3.501_2_5.peg, 1051502.3.499_6.peg, g.23549.CDS.815, g.23549.CDS.3738, g.23549.CDS.2283, g.23549.CDS.2722, 1051502.3.329_17_19.peg, 1051502.3.peg.499, g.23549.CDS.3612, g.23549.CDS.2764, g.23549.CDS.499, g.23549.CDS.3597, 1051502.3.498_8.peg, 1051502.3.500_10.peg